Glutathione biosynthesis in Lactiplantibacillus mudanjiangensis

Class: Sulfur metabolism. Proteins placed by automatic annotation (unreviewed entries).

Sub-pathway: glutathione from L-cysteine and L-glutamate
Step 1 of 2: glutamate--cysteine ligase (EC 6.3.2.2). Genes: MUDAN_MDHGFNIF_01470 (A0A660E7A4)
  L-cysteine + L-glutamate + ATP = gamma-L-glutamyl-L-cysteine + ADP + phosphate + H(+) [RHEA:13285]
